Organism: Physcomitrium patens
Source: MapMan bin assignment (PLAZA 5.0)

Genes assigned to this bin (1):
- LOC112275286 (DNA topoisomerase 6 subunit B)

MapMan bin: Cell cycle organisation > DNA replication > endoreduplication > somatic DNA topoisomerase VI complex > subunit TOP6B
Identifier: 13.2.6.1.2
Parent bin: Cell cycle organisation > DNA replication > endoreduplication > somatic DNA topoisomerase VI complex
